RNA polymerase in Wigglesworthia glossinidia endosymbiont of Glossina morsitans

Genome GCF_000247565.1 (Gammaproteobacteria); 5 of 16 orthologous groups present.

- RpoA, DNA-directed RNA polymerase, alpha subunit/40 kD subunit (COG0202): WIGMOR_RS00910 (WP_014353967.1, 326 aa)
- RpoB, DNA-directed RNA polymerase, beta subunit/140 kD subunit (COG0085): WIGMOR_RS01150 (WP_014354014.1, 1343 aa)
- RpoC, DNA-directed RNA polymerase, beta' subunit/160 kD subunit (COG0086): WIGMOR_RS01145 (WP_014354013.1, 1405 aa)
- RpoD, DNA-directed RNA polymerase, sigma subunit (sigma70/sigma32) (COG0568): WIGMOR_RS00385 (WP_014353875.1, 281 aa), WIGMOR_RS01450 (WP_014354067.1, 606 aa)
- FliA, DNA-directed RNA polymerase specialized sigma subunit (COG1191): WIGMOR_RS02945 (WP_014354339.1, 246 aa)
Not found in this genome: RpoE (COG1595), RpoE (COG3343), RpoEps (COG5503), RpoF (COG1460), RpoN (COG1508), RpoZ (COG1758), RPB5 (COG2012), RPB7 (COG1095), RPB9 (COG1594), RPB11 (COG1761), RPC10 (COG1996)
